Aco006402 targets
Ananas comosus, PlantRegMap

Method: promoter scan with the factor's binding motif, no further support

Genes with the motif in their promoter (134):
Aco000026, Aco000046, Aco000209, Aco000290, Aco000484, Aco000931, Aco001490, Aco001708, Aco001970, Aco001972, Aco002138, Aco002690, Aco002848, Aco003168, Aco003283, Aco003564, Aco003573, Aco004292, Aco004326, Aco004528, Aco004642, Aco004659, Aco004843, Aco005063, Aco005170,
Aco005219, Aco005586, Aco005626, Aco005644, Aco005882, Aco005914, Aco005922, Aco005992, Aco006078, Aco006099, Aco006537, Aco006727, Aco006740, Aco006926, Aco007544, Aco008452, Aco008585, Aco008638, Aco008832, Aco009179, Aco009201, Aco009266, Aco009361, Aco009541, Aco009553,
Aco010249, Aco010580, Aco010608, Aco010833, Aco010989, Aco010998, Aco010999, Aco011076, Aco011083, Aco011217, Aco011861, Aco012323, Aco012331, Aco012648, Aco012768, Aco012863, Aco013038, Aco013135, Aco013181, Aco013340, Aco013462, Aco013566, Aco013591, Aco013624, Aco013742,
Aco014009, Aco014224, Aco014265, Aco014488, Aco014510, Aco014585, Aco014722, Aco014932, Aco015023, Aco015226, Aco015667, Aco015867, Aco015881, Aco016129, Aco016150, Aco016198, Aco016515, Aco016708, Aco016842, Aco017029, Aco017073, Aco017130, Aco017225, Aco017462, Aco017524,
Aco017566, Aco017758, Aco017813, Aco017981, Aco018319, Aco018361, Aco018478, Aco018847, Aco019004, Aco019323, Aco019515, Aco019770, Aco019953, Aco020308, Aco021119, Aco021483, Aco021637, Aco021893, Aco022462, Aco022653, Aco023971, Aco025876, Aco026427, Aco026969, Aco027566,
Aco028172, Aco028575, Aco028618, Aco028637, Aco029277, Aco029819, Aco030005, Aco030551, Aco030685
